methylglyoxal degradation III

Organism: Kalanchoe laxiflora
Source: KlaxifloraCyc enzyme list, placed on PMN pathways by enzyme name (computationally predicted pathway/genome database)

Identifier: PWY-5453
Pathway class: Methylglyoxal Detoxification
Linked pathways: methylglyoxal -> L-threonine degradation III (to methylglyoxal)
Evidence in the reference record: experimental

Summary (from the reference record of this pathway):
General Background

Methylglyoxal is produced in small amounts during glycolysis (via glycerone phosphate), fatty acid metabolism (via acetone), and protein metabolism (via aminoacetone). Methylglyoxal is highly toxic, most likely as a result of its interaction with protein side chains (see [PMID 10597025] for a review). There are several pathways for the detoxification of methylglyoxal, based on different enzymes that are able to convert methylglyoxal to less toxic compounds. These enzymes include glyoxalase enzymes, methylglyoxal reductases, aldose reductases, aldehyde reductases and methylglyoxal dehydrogenases.

About This Pathway

There are several pathways for the removal of methylglyoxal. In this pathway, methylglyoxal is reduced to acetol by the action of various enymes possessing L-glyceraldehyde 3-phosphate reductase activity. Most of the enzymes that have been characterized with this activity belong to the family of NADPH-dependent aldo-keto reductases (AKRs). For example, the human aldose reductase (EC 1.1.1.21) and aldehyde reductase (EC 1.1.1.2) are both capable of reducing methylglyoxal to acetol [PMID 1537826]. Other mammalian AKRs that were shown to catalyze this reaction include AKR1, AKR1A, AKR1B1, AKR7, AKR7A2 and AKR7A5 [PMID 16919, 10510318, 12123834, 12604212].

Several Escherichia coli K-12 enzymes homologous to the mammalian AKRs have also been shown to catalyze the same reaction [PMID 9095467]. Overexpression of the aldo-keto reductase AKR14A1, encoded by the yghZ gene, leads to increased resistance to methylglyoxal [PMID 12583903]. In addition, three other genes ( yeaE, dkgA, and dkgB) were shown to encode proteins with similar activities [PMID 16077126]. All four proteins were purified, and shown to catalyze the reaction in vitro, in the presence of NADPH. A similar enzyme has been identified in cyanobacteria [PMID 16804176].

A variation has been found in the Saccharomycete fungus Cyberlindnera mrakii, in which an NADH-dependent methylglyoxal reductase has been documented [Inoue92].

Prolonged incubations of Escherichia coli cell-free extracts with methylglyoxal resulted in conversion of acetol to (S)-propane-1,2-diol [PMID 16077126]. The enzyme proposed to catalyze this reaction is L-1,2-propanediol dehydrogenase / glycerol dehydrogenase [PMID 6183251, 3920199]. A similar conversion has been observed in other microorganisms, such as Thermoanaerobacterium thermosaccharolyticum [Cameron86]. In bacteria (S)-propane-1,2-diol is a dead-end metabolite and exits the cell rapidly [PMID 2644239].

The same reaction has also been observed in mammalian systems, where it is catalyzed by aldose reductase [PMID 1537826]. In mammals (S)-propane-1,2-diol is metabolized in the liver to L-lactate [PMID 1537826].

Reaction steps:
1. H+ + methylglyoxal + NADPH => hydroxyacetone + NADP+ (EC 1.1.1.21; RXN0-4281)
   enzyme: methylglyoxal reductase, encoded by Kalax.0043s0113, Kalax.0127s0033, Kalax.0222s0050, Kalax.0366s0005, Kalax.0451s0015, Kalax.0303s0040, Kalax.0457s0040, Kalax.0381s0013, Kalax.0381s0023, Kalax.0106s0052, Kalax.0319s0039, Kalax.0517s0014, Kalax.0165s0033, Kalax.0020s0177, Kalax.0007s0070, Kalax.0159s0063, Kalax.0146s0050, Kalax.0015s0194
2. hydroxyacetone + NADH + H+ <=> (S)-propane-1,2-diol + NAD+ (RXN-8632)
   no enzyme is linked to this step in the database

Genes (18): Kalax.0043s0113, Kalax.0127s0033, Kalax.0222s0050, Kalax.0366s0005, Kalax.0451s0015, Kalax.0303s0040, Kalax.0457s0040, Kalax.0381s0013, Kalax.0381s0023, Kalax.0106s0052, Kalax.0319s0039, Kalax.0517s0014, Kalax.0165s0033, Kalax.0020s0177, Kalax.0007s0070, Kalax.0159s0063, Kalax.0146s0050, Kalax.0015s0194
